Organism: Capsicum annuum
Source: MapMan bin assignment (PLAZA 5.0)

Transcription factor (1):
CAN.G407.93

Regulatory protein (1):
CAN.G1277.6

MapMan bin: Cell wall organisation > cutin and suberin > biosynthesis regulation
Identifier: 21.9.3
Parent bin: Cell wall organisation > cutin and suberin
Child terms with annotated genes: Cell wall organisation > cutin and suberin > biosynthesis regulation > transcription factor (SHN) (1); Cell wall organisation > cutin and suberin > biosynthesis regulation > regulatory protein (CFL) (1)
